Organism: Chryseobacterium takakiae. Proteins placed by automatic annotation (unreviewed entries).

Sub-pathway: S-adenosyl-L-methionine from L-methionine
Step 1 of 1: methionine adenosyltransferase (EC 2.5.1.6). Genes: metK (SAMN05444408_10565, A0A1M4WX62)
  L-methionine + ATP + H2O = S-adenosyl-L-methionine + phosphate + diphosphate [RHEA:21080]

Pathway: S-adenosyl-L-methionine biosynthesis (amino-acid biosynthesis) in Chryseobacterium takakiae.
